Pathway: Bacterial chemotaxis - Borrelia sp. HM
KEGG pathway boq02030
Organism: Borrelia sp. HM (Prokaryotes > Bacteria > Spirochaetota > Borrelia)
Projected from a reference pathway through KEGG orthologs, so not all of it need apply to this organism.
Class: Cellular Processes > Cell motility

Chemotaxis is the process by which cells sense chemical gradients in their environment and then move towards more favorable conditions. In chemotaxis, events at the receptors control autophosphorylation of the CheA histidine kinase, and the phosphohistidine is the substrate for the response regulator CheY, which catalyzes the transfer of the phosphoryl group to a conserved aspartate. The resulting CheY-P can interact with the switch mechanism in the motor. This interaction causes a change in behavior, such as in direction or speed of rotation of flagella.

Interactions and regulation (reference wiring, genes placed by orthology):
* Key: -> activation, -| inhibition, => induced expression, =| repressed expression, --- binding, -+- dissociation, ..> indirect effect, -/- lost interaction, ... state change.
* cheA -> cheY_1/cheY_2/cheY_3; cheB_1/cheB3 (phosphorylation)
* cheB_1/cheB3 -> mcp_1 group (mcp_1, mcp_2, mcp_3, mcp_4) (demethylation, inhibition)
* mcp_1 group -> the complex of cheW_1/cheW_2/cheW + cheA
* cheY_1/cheY_2/cheY_3 ..> the complex of fliN + fliM + fliG_1/fliG_2
* the complex of fliN + fliM + fliG_1/fliG_2 ..> the complex of motA + motB
* cheD -> mcp_1 group
* cheR/cheR1 -> mcp_1 group (methylation, inhibition)
* cheX -| cheY_1/cheY_2/cheY_3 (dephosphorylation)
* fliN -| cheY_1/cheY_2/cheY_3 (dephosphorylation)

Genes:
* mcp_1 (BKFM_00591): methyl-accepting chemotaxis protein [K03406]
* mcp_2 (BKFM_00592): methyl-accepting chemotaxis protein [K03406]
* mcp_3 (BKFM_00679): methyl-accepting chemotaxis protein [K03406]
* mcp_4 (BKFM_00680): methyl-accepting chemotaxis protein [K03406]
* cheA (BKFM_00566): Chemotaxis protein CheA [K03407; EC 2.7.13.3]
* cheA (BKFM_00668): chemotaxis protein CheA [K03407; EC 2.7.13.3]
* cheW_1 (BKFM_00316): Chemotaxis protein CheW [K03408]
* cheW_2 (BKFM_00564): Chemotaxis protein CheW [K03408]
* cheW (BKFM_00669): chemotaxis protein CheW [K03408]
* cheY_1 (BKFM_00551): Chemotaxis protein CheY [K03413]
* cheY_2 (BKFM_00569): Chemotaxis protein CheY [K03413]
* cheY_3 (BKFM_00671): Chemotaxis protein CheY [K03413]
* cheX (BKFM_00670): chemotaxis protein CheX [K03409]
* cheB_1 (BKFM_00410): Chemotaxis response regulator protein-glutamate methylesterase [K03412; EC 3.1.1.61, 3.5.1.44]
* cheB3 (BKFM_00567): Chemotaxis response regulator protein-glutamate methylesterase of group 3 operon [K03412; EC 3.1.1.61, 3.5.1.44]
* cheD (BKFM_00601): Chemoreceptor glutamine deamidase CheD [K03411; EC 3.5.1.44]
* cheR (BKFM_00048): Chemotaxis protein methyltransferase [K00575; EC 2.1.1.80]
* cheR1 (BKFM_00409): Chemotaxis protein methyltransferase 1 [K00575; EC 2.1.1.80]
* fliG_1 (BKFM_00221): Flagellar motor switch protein FliG [K02410]
* fliG_2 (BKFM_00294): Flagellar motor switch protein FliG [K02410]
* fliM (BKFM_00282): Flagellar motor switch protein FliM [K02416]
* fliN (BKFM_00281): flagellar motor switch protein FliN [K02417]
* motA (BKFM_00285): motility protein A [K02556]
* motB (BKFM_00284): Motility protein B [K02557]
